Peroxisome - Roseburia intestinalis XB6B4
KEGG pathway rix04146
Organism: Roseburia intestinalis XB6B4 (Prokaryotes > Bacteria > Clostridia > Roseburia)
Projected from a reference pathway through KEGG orthologs, so not all of it need apply to this organism.
Class: Cellular Processes > Transport and catabolism

Genes
  RO1_05000: NTP pyrophosphohydrolases containing a Zn-finger, probably nucleic-acid-binding [K03426; EC 3.6.1.22]
  RO1_15030: isocitrate dehydrogenase, NADP-dependent, eukaryotic type [K00031; EC 1.1.1.42]
